TRNA-queuosine biosynthesis in Phocicoccus schoeneichii

Class: tRNA modification. Proteins placed by automatic annotation (unreviewed entries).

Member: preQ1 synthase (EC 1.7.1.13). Genes: queF (JEOSCH030_00287, A0A6V7R626)
  7-aminomethyl-7-carbaguanine + 2 NADP(+) = 7-cyano-7-carbaguanine + 2 NADPH + 3 H(+) [RHEA:13409]
Member: tRNA-guanosine(34) preQ1 transglycosylase (EC 2.4.2.29). Genes: tgt (JEOSCH030_01116, A0A6V7RH48)
  7-aminomethyl-7-carbaguanine + guanosine(34) in tRNA = 7-aminomethyl-7-carbaguanosine(34) in tRNA + guanine [RHEA:24104]
Member: S-adenosylmethionine:tRNA ribosyltransferase-isomerase (EC 2.4.99.17). Genes: queA (JEOSCH030_01115, A0A6V7RHH2)
  7-aminomethyl-7-carbaguanosine(34) in tRNA + S-adenosyl-L-methionine = epoxyqueuosine(34) in tRNA + adenine + L-methionine + 2 H(+) [RHEA:32155]
